One subsystem of 114527.3 (emmamglass/ProbioticsAndWomensHealth), a genome-scale metabolic model of Mogibacterium diversum: 4 reactions and 5 genes.
The model file names no subsystems; reactions are grouped by the subsystem or pathway that their identifiers have in BiGG, VMH, KEGG or MetaCyc, so a group may be only a fragment of its pathway.
Identifiers like cbn:CbC4_2142 are KEGG genes, often of other species, which seem to stand in for this genome's matching genes.

1. 2-Oxobutanoate formate lyase, EC 2.3.1.-, 2.3.1.54
   2-Oxobutyrate + CoA ⇌ Propionyl-CoA + Formate  (cytosol)
   Genes: cbn:CbC4_2142

2. Propanoate:CoA ligase (ADP-forming), EC 6.2.1.13
   Propionate + ATP + CoA ⇌ ADP + Phosphate + Propionyl-CoA  (cytosol)
   Genes: mdv:C5Q96_04080

3. PTAALT-RXN, EC 2.3.1.-, 2.3.1.222, 2.3.1.8
   Phosphate + Propionyl-CoA ⇌ Propionyl phosphate + CoA  (cytosol)
   Genes: amij:EQM06_02120

4. Lactoyl-CoA hydro-lyase, EC 4.2.1.54
   Lactoyl-CoA ⇌ Acrylyl-CoA + H2O  (cytosol)
   Genes: fnf:BSQ88_08505 or cct:CC1_11650

Subsystem: Propanoate metabolism